Organism: Pseudoxanthomonas broegbernensis. Proteins placed by automatic annotation (unreviewed entries).

Sub-pathway: 5-aminolevulinate from L-glutamyl-tRNA(Glu)
Step 1 of 2: glutamyl-tRNA reductase (EC 1.2.1.70). Genes: hemA (B1992_07650, A0A7V8GMC7)
  (S)-4-amino-5-oxopentanoate + tRNA(Glu) + NADP(+) = L-glutamyl-tRNA(Glu) + NADPH + H(+) [RHEA:12344]
Step 2 of 2: glutamate-1-semialdehyde 2,1-aminomutase (EC 5.4.3.8). Genes: hemL (B1992_04785, A0A7V8K7M8)
  (S)-4-amino-5-oxopentanoate = 5-aminolevulinate [RHEA:14265]

Sub-pathway: coproporphyrinogen-III from 5-aminolevulinate
Step 1 of 4: porphobilinogen synthase (EC 4.2.1.24). Genes: B1992_10885 (A0A7V8GLC4)
  2 5-aminolevulinate = porphobilinogen + 2 H2O + H(+) [RHEA:24064]
Step 2 of 4: hydroxymethylbilane synthase (EC 2.5.1.61). Genes: hemC (B1992_12755, A0A7V8GKM7)
  4 porphobilinogen + H2O = hydroxymethylbilane + 4 NH4(+) [RHEA:13185]
Step 3 of 4: uroporphyrinogen-III synthase (EC 4.2.1.75). Genes: B1992_06260 (A0A7V8K7E6)
  hydroxymethylbilane = uroporphyrinogen III + H2O [RHEA:18965]
Step 4 of 4: uroporphyrinogen decarboxylase (EC 4.1.1.37). Genes: hemE (B1992_14405, A0A7V8GK39)
  uroporphyrinogen III + 4 H(+) = coproporphyrinogen III + 4 CO2 [RHEA:19865]

Sub-pathway: protoporphyrinogen-IX from coproporphyrinogen-III (AdoMet route)
Step 1 of 1: coproporphyrinogen dehydrogenase (EC 1.3.98.3). Genes: hemN (B1992_04055, A0A7V8GNI5)
  coproporphyrinogen III + 2 S-adenosyl-L-methionine = protoporphyrinogen IX + 2 5'-deoxyadenosine + 2 L-methionine + 2 CO2 [RHEA:15425]

Sub-pathway: protoporphyrinogen-IX from coproporphyrinogen-III (O2 route)
Step 1 of 1: coproporphyrinogen oxidase (EC 1.3.3.3). Genes: hemF (B1992_10950, A0A7V8GLB5)
  coproporphyrinogen III + O2 + 2 H(+) = protoporphyrinogen IX + 2 CO2 + 2 H2O [RHEA:18257]

Sub-pathway: protoporphyrin-IX from protoporphyrinogen-IX
Step 1 of 1. Genes: B1992_14470 (A0A7V8GK18)
  protoporphyrinogen IX + 3 A = protoporphyrin IX + 3 AH2 [RHEA:62000]

Pathway: protoporphyrin-IX biosynthesis (porphyrin-containing compound metabolism) in Pseudoxanthomonas broegbernensis.
